IFNG signaling activates MAPKs

Organism: Rattus norvegicus
Source: Reactome R-RNO-9732724

Inferred computationally, by protein orthology, from the curated human pathway; names of forms and residue numbers follow that pathway's proteins.

Evidence (PubMed): 10067896, 9446616

Part of: Interferon gamma signaling

Steps in order:

Step 1. Activated JAK1 binds RAF1
RAF1 [cytosol] + IFNG:IFNGR1:p-JAK1:IFNGR2:p-JAK2 [plasma membrane] → IFNG:p-IFNGR1:p-JAK1:IFNGR2:p-JAK2:RAF1 [plasma membrane]
Where:
  IFNG:IFNGR1:p-JAK1:IFNGR2:p-JAK2 = complex of IFNG dimer, IFNGR complex with p-JAK
  IFNG dimer = complex of 2 IFNG
  IFNGR complex with p-JAK = complex of 2 IFNGR2:p-JAK2, 2 IFNGR1:p-JAK1
  IFNGR2:p-JAK2 = complex of IFNGR2, p-Y1007-Jak2
  p-Y1007-Jak2: with O4'-phospho-L-tyrosine at 1007
  IFNGR1:p-JAK1 = complex of IFNGR1, p-Y-JAK1 homologue A0A8I6AM23
  p-Y-JAK1 homologue A0A8I6AM23: with O4'-phospho-L-tyrosine
  IFNG:p-IFNGR1:p-JAK1:IFNGR2:p-JAK2:RAF1 = complex of RAF1, IFNG:p-IFNGR1:p-JAK1:IFNGR2:p-JAK2
  IFNG:p-IFNGR1:p-JAK1:IFNGR2:p-JAK2 = complex of IFNG dimer, p-IFNGR1:pJAK1:IFNGR2:p-JAK2
  p-IFNGR1:pJAK1:IFNGR2:p-JAK2 = complex of 2 p-IFNGR1:p-JAK1, 2 IFNGR2:p-JAK2
  p-IFNGR1:p-JAK1 = complex of p-Y-JAK1 homologue A0A8I6AM23, phospho-Ifngr1
  phospho-Ifngr1: with O4'-phospho-L-tyrosine at 457
Evidence (PubMed): 9446616
Follows, from another pathway: Transphosphorylation of JAK1 (in Interferon gamma signaling)
Leads to: step 2

Step 2. JAK1-mediated phosphorylation of RAF1
IFNG:p-IFNGR1:p-JAK1:IFNGR2:p-JAK2:RAF1 [plasma membrane] + ATP [cytosol] → IFNG:p-IFNGR1:p-JAK1:IFNGR2:p-JAK2:p-Y-RAF1 [plasma membrane] + ADP [cytosol]
Catalysed by: IFNG:p-IFNGR1:p-JAK1:IFNGR2:p-JAK2:RAF1 [plasma membrane], protein tyrosine kinase activity (active unit: p-Y-JAK1 homologue A0A8I6AM23) (EC 2.7.10.2)
Where:
  IFNG:p-IFNGR1:p-JAK1:IFNGR2:p-JAK2:p-Y-RAF1 = complex of IFNG:p-IFNGR1:p-JAK1:IFNGR2:p-JAK2, p-Y-RAF1 (Raf1)
  p-Y-RAF1 (Raf1): with O4'-phospho-L-tyrosine
Evidence (PubMed): 9446616
Leads to: step 3

Step 3. JAK1-activated RAF1 phosphorylates MAPKs
MAPKs + 2 ATP → p-ERK dimer + 2 ADP
Location: cytosol
Catalysed by: IFNG:p-IFNGR1:p-JAK1:IFNGR2:p-JAK2:p-Y-RAF1 [plasma membrane], protein kinase activity (active unit: p-Y-RAF1 (Raf1))
Where:
  MAPKs = any of MAPK1, MAPK3
  p-ERK dimer = any of p-T202, Y204 MAPK3 dimer, p-T185,Y187 MAPK1 dimer
  p-T202, Y204 MAPK3 dimer = complex of 2 p-T202,Y204-MAPK3 (Mapk3)
  p-T202,Y204-MAPK3 (Mapk3): with O-phospho-L-threonine at 202, O4'-phospho-L-tyrosine at 204
  p-T185,Y187 MAPK1 dimer = complex of 2 p-T185,Y187-MAPK1 (Mapk1)
  p-T185,Y187-MAPK1 (Mapk1): with O-phospho-L-threonine at 185, O4'-phospho-L-tyrosine at 187
Evidence (PubMed): 10067896, 9446616
Leads on, in another pathway, to: MAPK1 and MAPK3 phosphorylate SMAD2 and SMAD3 (in Downregulation of SMAD2/3:SMAD4 transcriptional activity); JAK2-activated MAPKs phosphorylate YBX1 (in Interferon gamma signaling)

Members (8): A0A8I6AM23, Ifng, Ifngr1, Ifngr2, Jak2, Mapk1, Mapk3, Raf1